Pantothenate and CoA biosynthesis in Frankia sp. (strain EAN1pec)
Subsystem of Path2Models BMID000000140588, a genome-scale metabolic model of Frankia sp. (strain EAN1pec). It holds 21 reactions and 32 genes.
The model assigns no subsystems; reactions are grouped by the KEGG pathway of their KEGG reaction, so a group may be only a fragment of its pathway. Arrows are two-way because the pipeline did not curate directions.

1. pyruvate:pyruvate acetaldehydetransferase (decarboxylating) (MNXR392_i), EC 2.2.1.6, 4.1.3.18
   H(+) + 2 pyruvate <-> CO(2) + 2-acetyllactate  (intracellular)
   Genes: Franean1_1090 or Franean1_1091 or MetaCyc_GHPI_1107_MONOMER or MetaCyc_GHPI_1108_MONOMER

2. 2,3-Dihydroxy-3-methylbutanoate:NADP+ oxidoreductase (isomerizing) (MNXR3145_i), EC 1.1.1.86
   H(+) + 2-acetyllactate + NADPH <-> NADP(+) + 2,3-dihydroxy-3-methylbutanoate  (intracellular)
   Genes: Franean1_1092 or MetaCyc_GHPI_1109_MONOMER

3. 2,3-Dihydroxy-3-methylbutanoate hydro-lyase (MNXR1535_i), EC 4.2.1.9
   2,3-dihydroxy-3-methylbutanoate <-> H2O + 3-methyl-2-oxobutanoate  (intracellular)
   Genes: Franean1_7305 or MetaCyc_GHPI_7341_MONOMER

4. L-Valine:2-oxoglutarate aminotransferase (MNXR32586_i), EC 2.6.1.42, 2.6.1.6
   3-methyl-2-oxobutanoate + L-glutamate <-> L-valine zwitterion + 2-oxoglutarate  (intracellular)
   Genes: Franean1_1099 or Franean1_7207 or Franean1_7259 or MetaCyc_GHPI_1116_MONOMER

5. 5,10-Methylenetetrahydrofolate:3-methyl-2-oxobutanoate hydroxymethyltransferase (MNXR3626_i), EC 2.1.2.11
   (6R)-5,10-methylenetetrahydrofolate + H2O + 3-methyl-2-oxobutanoate <-> (6S)-5,6,7,8-tetrahydrofolate + 2-dehydropantoate  (intracellular)
   Genes: Franean1_1762 or MetaCyc_GHPI_1781_MONOMER

6. (R)-Pantoate:NADP+ 2-oxidoreductase (MNXR1788_i), EC 1.1.1.169
   H(+) + NADPH + 2-dehydropantoate <-> NADP(+) + (R)-pantoate  (intracellular)
   Genes: Franean1_2219 or MetaCyc_GHPI_2240_MONOMER

7. 5,6-Dihydrouracil:NADP+ oxidoreductase (MNXR1810_i), EC 1.3.1.1, 1.3.1.2
   H(+) + uracil + NADPH <-> NADP(+) + 5,6-dihydrouracil  (intracellular)

8. 5,6-Dihydrouracil amidohydrolase (MNXR1580_i), EC 3.5.2.2
   H2O + 5,6-dihydrouracil <-> H(+) + N-carbamoyl-beta-alaninate  (intracellular)
   Genes: Franean1_5731 or MetaCyc_GHPI_5758_MONOMER

9. N-Carbamoyl-beta-alanine amidohydrolase (MNXR5290_i), EC 3.5.1.6
   2 H(+) + H2O + N-carbamoyl-beta-alaninate <-> CO(2) + beta-alanine zwitterion + NH4(+)  (intracellular)
   Genes: MetaCyc_GHPI_5759_MONOMER

10. (R)-Pantoate:beta-alanine ligase (AMP-forming) (MNXR4088_i), EC 6.3.2.1
   H(+) + diphosphate(3-) + AMP + (R)-pantothenate <-> beta-alanine zwitterion + ATP + (R)-pantoate  (intracellular)
   Genes: Franean1_0200 or MetaCyc_GHPI_203_MONOMER

11. L-aspartate 1-carboxy-lyase (beta-alanine-forming) (MNXR855_i), EC 4.1.1.11, 4.1.1.15
   H(+) + L-aspartate(1-) <-> CO(2) + beta-alanine zwitterion  (intracellular)
   Genes: Franean1_6904 or Franean1_0199 or MetaCyc_GHPI_202_MONOMER

12. Pantothenate amidohydrolase (MNXR6078_i), EC 3.5.1.22
   H2O + (R)-pantothenate <-> beta-alanine zwitterion + (R)-pantoate  (intracellular)
   Genes: Franean1_0200

13. N-[(R)-4'-Phosphopantothenoyl]-L-cysteine carboxy-lyase (MNXR4382_i), EC 4.1.1.36
   H(+) + N-[(R)-4-phosphonatopantothenoyl]-L-cysteinate <-> CO(2) + D-pantetheine 4'-phosphate  (intracellular)
   Genes: Franean1_1715 or MetaCyc_GHPI_1731_MONOMER

14. ATP:pantothenate 4'-phosphotransferase (MNXR5843_i), EC 2.7.1.33, 2.7.1.34
   H(+) + D-pantetheine 4'-phosphate + ADP <-> pantetheine + ATP  (intracellular)
   Genes: Franean1_0196

15. ATP:pantetheine-4'-phosphate adenylyltransferase (MNXR4514_i), EC 2.7.7.3
   H(+) + ATP + D-pantetheine 4'-phosphate <-> diphosphate(3-) + 3'-dephospho-CoA(2-)  (intracellular)
   Genes: Franean1_1134 or MetaCyc_GHPI_1152_MONOMER

16. ATP:dephospho-CoA 3'-phosphotransferase (MNXR1772_i), EC 2.7.1.24
   H(+) + CoA + ADP <-> ATP + 3'-dephospho-CoA(2-)  (intracellular)
   Genes: Franean1_2048 or MetaCyc_GHPI_2069_MONOMER

17. Dephospho-CoA nucleotidohydrolase (MNXR1773_i), EC 3.6.1.9
   H2O + 3'-dephospho-CoA(2-) <-> 2 H(+) + AMP + D-pantetheine 4'-phosphate  (intracellular)
   Genes: Franean1_1134

18. (R)-4'-Phosphopantothenate:L-cysteine ligase (MNXR4401_i), EC 6.3.2.5
   H(+) + diphosphate(3-) + AMP + N-[(R)-4-phosphonatopantothenoyl]-L-cysteinate <-> ATP + (R)-4'-phosphopantothenate + L-cysteine zwitterion  (intracellular)
   Genes: Franean1_1715

19. (R)-4'-Phosphopantothenate:L-cysteine ligase (MNXR4400_i), EC 6.3.2.5
   (R)-4'-phosphopantothenate + L-cysteine zwitterion + CTP(3-) <-> H(+) + diphosphate(3-) + CMP + N-[(R)-4-phosphonatopantothenoyl]-L-cysteinate  (intracellular)
   Genes: Franean1_1715 or MetaCyc_GHPI_1731_MONOMER

20. ATP:pantothenate 4'-phosphotransferase (MNXR15661_i), EC 2.7.1.33
   H(+) + N-[(R)-4-phosphonatopantothenoyl]-L-cysteinate + ADP <-> ATP + N-[(R)-pantothenoyl]-L-cysteinate  (intracellular)
   Genes: Franean1_0196

21. ATP:pantothenate 4'-phosphotransferase (MNXR4362_i), EC 2.7.1.33
   H(+) + (R)-4'-phosphopantothenate + ADP <-> ATP + (R)-pantothenate  (intracellular)
   Genes: Franean1_0196 or MetaCyc_GHPI_199_MONOMER